MapMan bin: Chromatin organisation > post-translational histone modification > histone deacetylation > HD1 histone deacetylase family > class-I histone deacetylase activities > HDA9-PWR deacetylation complex > deacetylase component HDA9
Species: Petunia axillaris
Database: MapMan bin assignment (PLAZA 5.0)
Identifier: 12.3.2.1.1.1.1
Parent bin: Chromatin organisation > post-translational histone modification > histone deacetylation > HD1 histone deacetylase family > class-I histone deacetylase activities > HDA9-PWR deacetylation complex

Genes assigned to this bin (1):
- Peaxi162Scf01284g00021
